Pathway: 3-hydroxyacyl-CoA dehydrogenase deficiency pathway
Species: Canis lupus familiaris
Database: Rat Genome Database Pathway Ontology annotations
Identifier: PW:0001668
Parent terms: is a inborn error of metabolism pathway
Evidence codes: ISO sequence orthology

Genes annotated directly: ISO from SMPDB (8):
- ACAA2 (acetyl-CoA acyltransferase 2)
- ACADL (acyl-CoA dehydrogenase long chain)
- ACADS (acyl-CoA dehydrogenase short chain)
- ACAT1 (acetyl-CoA acetyltransferase 1)
- ACSS3 (acyl-CoA synthetase short chain family member 3)
- ECHS1 (enoyl-CoA hydratase, short chain 1)
- HADH (hydroxyacyl-CoA dehydrogenase)
- HSD17B10 (hydroxysteroid 17-beta dehydrogenase 10)
